Pathway: Styrene degradation - Herpetosiphon aurantiacus
KEGG pathway hau00643
Organism: Herpetosiphon aurantiacus (Prokaryotes > Bacteria > Chloroflexota > Herpetosiphon)
The steps and any description are KEGG's general ones. This genome's genes are matched to them by orthology.
Class: Metabolism > Xenobiotics biodegradation and metabolism

Reactions
  Homogentisate => 4-Maleylacetoacetate. Homogentisate + Oxygen <=> 4-Maleylacetoacetate (R02519, EC 1.13.11.5). Catalysed by homogentisate 1,2-dioxygenase: Haur_2762.
  4-Fumarylacetoacetate => Fumarate + Acetoacetate. Acetoacetate + Fumarate <=> 4-Fumarylacetoacetate + H2O (R01364, EC 3.7.1.2). Catalysed by fumarylacetoacetase: Haur_4887.
  3-Vinylcatechol => 2-Hydroxy-6-oxoocta-2,4,7-trienoate. 3-Vinylcatechol + Oxygen <=> 2-Hydroxy-6-oxoocta-2,4,7-trienoate (R05404, EC 1.13.11.2). Catalysed by catechol 2,3-dioxygenase: Haur_0813.
